# Glycolysis / Gluconeogenesis - Polaribacter sp. Q13
KEGG pathway polq00010
Organism: Polaribacter sp. Q13 (Prokaryotes > Bacteria > Bacteroidota > Polaribacter)
Projected from a reference pathway through KEGG orthologs, so not all of it need apply to this organism.
Class: Metabolism > Carbohydrate metabolism

Glycolysis (Embden-Meyerhof pathway), glucose => pyruvate (module M00001, complete in this genome)
(1) alpha-D-Glucose => alpha-D-Glucose 6-phosphate. Polyphosphate + alpha-D-Glucose <=> Polyphosphate + alpha-D-Glucose 6-phosphate (R02189, EC 2.7.1.63). Catalysed by polyphosphate glucokinase: JOP69_03890.
(2) alpha-D-Glucose 6-phosphate <=> D-Fructose 6-phosphate (R13199, EC 5.3.1.9). Catalysed by glucose-6-phosphate isomerase: pgi (JOP69_10935).
(3) D-Fructose 6-phosphate => D-Fructose 1,6-bisphosphate. ATP + D-Fructose 6-phosphate <=> ADP + D-Fructose 1,6-bisphosphate (R00756, EC 2.7.1.11). Catalysed by 6-phosphofructokinase 1: pfkA (JOP69_07045); 6-phosphofructokinase 2: JOP69_17295; ATP-dependent phosphofructokinase / diphosphate-dependent phosphofructokinase: JOP69_05035.
(4) D-Fructose 1,6-bisphosphate <=> Glycerone phosphate + D-Glyceraldehyde 3-phosphate (R01068, EC 4.1.2.13). Catalysed by fructose-bisphosphate aldolase, class I: JOP69_16260; fructose-bisphosphate aldolase, class II: JOP69_01795, fbaA (JOP69_14355).
(5) Glycerone phosphate <=> D-Glyceraldehyde 3-phosphate. D-Glyceraldehyde 3-phosphate <=> Glycerone phosphate (R01015, EC 5.3.1.1). Catalysed by triosephosphate isomerase (TIM): tpiA (JOP69_15800).
(6) D-Glyceraldehyde 3-phosphate <=> 3-Phospho-D-glyceroyl phosphate. D-Glyceraldehyde 3-phosphate + Orthophosphate + NAD+ <=> 3-Phospho-D-glyceroyl phosphate + NADH + H+ (R01061, EC 1.2.1.12). Catalysed by glyceraldehyde 3-phosphate dehydrogenase (phosphorylating): gap (JOP69_07040).
(7) 3-Phospho-D-glyceroyl phosphate <=> 3-Phospho-D-glycerate. ATP + 3-Phospho-D-glycerate <=> ADP + 3-Phospho-D-glyceroyl phosphate (R01512, EC 2.7.2.3). Catalysed by phosphoglycerate kinase: JOP69_10840.
(8) 3-Phospho-D-glycerate <=> 2-Phospho-D-glycerate. 2-Phospho-D-glycerate <=> 3-Phospho-D-glycerate (R01518, EC 5.4.2.11, 5.4.2.12). Catalysed by 2,3-bisphosphoglycerate-dependent phosphoglycerate mutase: JOP69_17840; 2,3-bisphosphoglycerate-independent phosphoglycerate mutase: gpmI (JOP69_14055).
(9) 2-Phospho-D-glycerate <=> Phosphoenolpyruvate. 2-Phospho-D-glycerate <=> Phosphoenolpyruvate + H2O (R00658, EC 4.2.1.11). Catalysed by enolase 1/2/3: eno (JOP69_16885), eno (JOP69_18625).
(10) Phosphoenolpyruvate => Pyruvate. ATP + Pyruvate <=> ADP + Phosphoenolpyruvate (R00200, EC 2.7.1.40). Catalysed by pyruvate kinase: pyk (JOP69_11920).

Gluconeogenesis, oxaloacetate => fructose-6P (module M00003, complete in this genome)
(1) Oxaloacetate => Phosphoenolpyruvate. ATP + Oxaloacetate <=> ADP + Phosphoenolpyruvate + CO2 (R00341, EC 4.1.1.49). Catalysed by phosphoenolpyruvate carboxykinase (ATP): pckA (JOP69_06750).
(2) Phosphoenolpyruvate <=> 2-Phospho-D-glycerate. Reaction R00658 (eno), as in step 9 of module M00001.
(3) 2-Phospho-D-glycerate <=> 3-Phospho-D-glycerate. Reaction R01518 (JOP69_17840, gpmI), as in step 8 of module M00001.
(4) 3-Phospho-D-glycerate <=> 3-Phospho-D-glyceroyl phosphate. Reaction R01512 (JOP69_10840), as in step 7 of module M00001.
(5) 3-Phospho-D-glyceroyl phosphate <=> D-Glyceraldehyde 3-phosphate. Reaction R01061 (gap), as in step 6 of module M00001.
(6) D-Glyceraldehyde 3-phosphate <=> Glycerone phosphate. Reaction R01015 (tpiA), as in step 5 of module M00001.
(7) Glycerone phosphate + D-Glyceraldehyde 3-phosphate <=> D-Fructose 1,6-bisphosphate. Reaction R01068 (JOP69_16260, JOP69_01795, fbaA), as in step 4 of module M00001.
(8) D-Fructose 1,6-bisphosphate => D-Fructose 6-phosphate. D-Fructose 1,6-bisphosphate + H2O <=> D-Fructose 6-phosphate + Orthophosphate (R00762, EC 3.1.3.11). Catalysed by fructose-1,6-bisphosphatase I: fbp (JOP69_14250).

Pyruvate oxidation, pyruvate => acetyl-CoA (module M00307, complete in this genome)
(1) Pyruvate + Thiamin diphosphate => 2-(alpha-Hydroxyethyl)thiamine diphosphate. Pyruvate + Thiamin diphosphate <=> 2-(alpha-Hydroxyethyl)thiamine diphosphate + CO2 (R00014, EC 1.2.4.1). Catalysed by pyruvate dehydrogenase E1 component subunit alpha: pdhA (JOP69_08330); pyruvate dehydrogenase E1 component subunit beta: JOP69_09120.
(2) 2-(alpha-Hydroxyethyl)thiamine diphosphate + Enzyme N6-(lipoyl)lysine <=> [Dihydrolipoyllysine-residue acetyltransferase] S-acetyldihydrolipoyllysine + Thiamin diphosphate (R03270, EC 1.2.4.1). Catalysed by pyruvate dehydrogenase E1 component subunit alpha: pdhA; pyruvate dehydrogenase E1 component subunit beta: JOP69_09120.
(3) [Dihydrolipoyllysine-residue acetyltransferase] S-acetyldihydrolipoyllysine <=> Acetyl-CoA + Enzyme N6-(dihydrolipoyl)lysine. Acetyl-CoA + Enzyme N6-(dihydrolipoyl)lysine <=> CoA + [Dihydrolipoyllysine-residue acetyltransferase] S-acetyldihydrolipoyllysine (R02569, EC 2.3.1.12). Catalysed by pyruvate dehydrogenase E2 component (dihydrolipoyllysine-residue acetyltransferase): JOP69_08335.
Alternative to steps 1-3: Pyruvate => Acetyl-CoA. Pyruvate + CoA + NAD+ <=> Acetyl-CoA + CO2 + NADH + H+ (R00209, EC 1.2.1.104). Catalysed by pyruvate dehydrogenase E1 component subunit alpha: pdhA; pyruvate dehydrogenase E1 component subunit beta: JOP69_09120; dihydrolipoyl dehydrogenase: lpdA (JOP69_10590), lpdA (JOP69_16965); pyruvate dehydrogenase E2 component (dihydrolipoyllysine-residue acetyltransferase): JOP69_08335.
(4) Enzyme N6-(dihydrolipoyl)lysine <=> Enzyme N6-(lipoyl)lysine. Enzyme N6-(dihydrolipoyl)lysine + NAD+ <=> Enzyme N6-(lipoyl)lysine + NADH + H+ (R07618, EC 1.8.1.4). Catalysed by dihydrolipoyl dehydrogenase: lpdA.

Further reactions
alpha-D-Glucose <=> beta-D-Glucose (R01602, EC 5.1.3.3). Catalysed by aldose 1-epimerase: JOP69_01715, JOP69_09705, JOP69_09775.
beta-D-Glucose => beta-D-Glucose 6-phosphate. Polyphosphate + beta-D-Glucose <=> Polyphosphate + beta-D-Glucose 6-phosphate (R02187, EC 2.7.1.63). Catalysed by polyphosphate glucokinase: JOP69_03890.
alpha-D-Glucose 6-phosphate <=> beta-D-Glucose 6-phosphate (R02739, EC 5.3.1.9). Catalysed by glucose-6-phosphate isomerase: pgi.
alpha-D-Glucose 6-phosphate <=> beta-D-Fructose 6-phosphate (R02740, EC 5.3.1.9). Catalysed by glucose-6-phosphate isomerase: pgi.
D-Fructose 6-phosphate <=> D-Fructose 1,6-bisphosphate. Diphosphate + D-Fructose 6-phosphate <=> Orthophosphate + D-Fructose 1,6-bisphosphate (R00764, EC 2.7.1.90). Catalysed by ATP-dependent phosphofructokinase / diphosphate-dependent phosphofructokinase: JOP69_05035.
D-Glyceraldehyde 3-phosphate => 3-Phospho-D-glycerate. D-Glyceraldehyde 3-phosphate + NADP+ + H2O <=> 3-Phospho-D-glycerate + NADPH + H+ (R01058, EC 1.2.1.9). Catalysed by glyceraldehyde-3-phosphate dehydrogenase (NADP+): JOP69_10335.
Acetate => Acetyl-CoA. ATP + Acetate + CoA <=> AMP + Diphosphate + Acetyl-CoA (R00235, EC 6.2.1.1). Catalysed by acetyl-CoA synthetase: acs (JOP69_18480).
Acetaldehyde <=> Acetate. Acetaldehyde + NAD+ + H2O <=> Acetate + NADH + H+ (R00710, EC 1.2.1.3). Catalysed by aldehyde dehydrogenase (NAD+): JOP69_15655.
Acetaldehyde <=> Acetate. Acetaldehyde + NADP+ + H2O <=> Acetate + NADPH + H+ (R00711, EC 1.2.1.-). Catalysed by aldehyde dehydrogenase: JOP69_04545.
D-Glucose 1-phosphate => alpha-D-Glucose. D-Glucose 1-phosphate + H2O <=> alpha-D-Glucose + Orthophosphate (R00947, EC 3.1.3.10). Catalysed by glucose-1-phosphatase: JOP69_18610.
D-Glucose 1-phosphate <=> alpha-D-Glucose 6-phosphate (R00959, EC 5.4.2.2). Catalysed by phosphoglucomutase: JOP69_17495.

Modules complete in this genome
Glycolysis, core module involving three-carbon compounds (M00002)
Gluconeogenesis, oxaloacetate => fructose-6P (M00003)
Glycolysis (Embden-Meyerhof pathway), glucose => pyruvate (M00001)
Pyruvate oxidation, pyruvate => acetyl-CoA (M00307)
